Organism: Roseisalinus antarcticus. Proteins placed by automatic annotation (unreviewed entries).

Member: mannonate dehydratase (EC 4.2.1.8). Genes: uxuA (ROA7023_00500, A0A1Y5RLB3)
  D-mannonate = 2-dehydro-3-deoxy-D-gluconate + H2O [RHEA:20097]
Member: glucuronate isomerase (EC 5.3.1.12). Genes: uxaC (ROA7023_00508, A0A1Y5RQH6)
  aldehydo-D-galacturonate = keto-D-tagaturonate [RHEA:27702]
  D-glucuronate = D-fructuronate [RHEA:13049]

Pathway: pentose and glucuronate interconversion (carbohydrate metabolism) in Roseisalinus antarcticus.
